Chorismate biosynthesis in Aliirhizobium smilacinae

Class: Metabolic intermediate biosynthesis. Proteins placed by automatic annotation (unreviewed entries).

Sub-pathway: chorismate from D-erythrose 4-phosphate and phosphoenolpyruvate
Step 2 of 7: 3-dehydroquinate synthase (EC 4.2.3.4). Genes: aroB (FHP24_23480, A0A5C4XBH2)
  7-phospho-2-dehydro-3-deoxy-D-arabino-heptonate = 3-dehydroquinate + phosphate [RHEA:21968]
Step 3 of 7: 3-dehydroquinate dehydratase (EC 4.2.1.10). Genes: aroQ (FHP24_11105, A0A5C4XIZ7), aroQ (FHP24_11140, A0A5C4XJL3), aroQ (FHP24_02325, A0A5C4XNL3)
  3-dehydroquinate = 3-dehydroshikimate + H2O [RHEA:21096]
Step 4 of 7: shikimate dehydrogenase (NADP(+)) (EC 1.1.1.25). Genes: aroE (FHP24_25485, A0A5C4XD46)
  shikimate + NADP(+) = 3-dehydroshikimate + NADPH + H(+) [RHEA:17737]
Step 5 of 7: shikimate kinase (EC 2.7.1.71). Genes: aroK (FHP24_23485, A0A5C4XBI6)
  shikimate + ATP = 3-phosphoshikimate + ADP + H(+) [RHEA:13121]
Step 6 of 7: 3-phosphoshikimate 1-carboxyvinyltransferase (EC 2.5.1.19). Genes: aroA (FHP24_10425, A0A5C4XV71)
  3-phosphoshikimate + phosphoenolpyruvate = 5-O-(1-carboxyvinyl)-3-phosphoshikimate + phosphate [RHEA:21256]
Step 7 of 7: chorismate synthase (EC 4.2.3.5). Genes: aroC (FHP24_06580, A0A5C4XRG1)
  5-O-(1-carboxyvinyl)-3-phosphoshikimate = chorismate + phosphate [RHEA:21020]
